Organism: Megasphaera cerevisiae DSM 20462. Proteins placed by automatic annotation (unreviewed entries).

Sub-pathway: isopentenyl diphosphate from 1-deoxy-D-xylulose 5-phosphate
Step 1 of 6: 1-deoxy-D-xylulose-5-phosphate reductoisomerase (EC 1.1.1.267). Genes: dxr (AB840_00380, A0A0J6ZSD8)
  2-C-methyl-D-erythritol 4-phosphate + NADP(+) = 1-deoxy-D-xylulose 5-phosphate + NADPH + H(+) [RHEA:13717]
Step 3 of 6: 4-(cytidine 5'-diphospho)-2-C-methyl-D-erythritol kinase (EC 2.7.1.148). Genes: ispE (AB840_04620, A0A0J6WWU0)
  4-CDP-2-C-methyl-D-erythritol + ATP = 4-CDP-2-C-methyl-D-erythritol 2-phosphate + ADP + H(+) [RHEA:18437]
Step 4 of 6: 2-C-methyl-D-erythritol 2,4-cyclodiphosphate synthase (EC 4.6.1.12); 2-C-methyl-D-erythritol 4-phosphate cytidylyltransferase (EC 2.7.7.60). Genes: ispDF (AB840_04280, A0A0J6WZ51)
  4-CDP-2-C-methyl-D-erythritol 2-phosphate = 2-C-methyl-D-erythritol 2,4-cyclic diphosphate + CMP [RHEA:23864]
  2-C-methyl-D-erythritol 4-phosphate + CTP + H(+) = 4-CDP-2-C-methyl-D-erythritol + diphosphate [RHEA:13429]
Step 5 of 6: (E)-4-hydroxy-3-methylbut-2-enyl-diphosphate synthase (flavodoxin) (EC 1.17.7.3). Genes: ispG (AB840_00390, A0A0J6X029)
  (2E)-4-hydroxy-3-methylbut-2-enyl diphosphate + oxidized [flavodoxin] + H2O + 2 H(+) = 2-C-methyl-D-erythritol 2,4-cyclic diphosphate + reduced [flavodoxin] [RHEA:43604]
Step 6 of 6: 4-hydroxy-3-methylbut-2-enyl diphosphate reductase (EC 1.17.7.4). Genes: ispH (AB840_05125, A0A0J6WXT9)
  isopentenyl diphosphate + 2 oxidized [2Fe-2S]-[ferredoxin] + H2O = (2E)-4-hydroxy-3-methylbut-2-enyl diphosphate + 2 reduced [2Fe-2S]-[ferredoxin] + 2 H(+) [RHEA:24488]
  dimethylallyl diphosphate + 2 oxidized [2Fe-2S]-[ferredoxin] + H2O = (2E)-4-hydroxy-3-methylbut-2-enyl diphosphate + 2 reduced [2Fe-2S]-[ferredoxin] + 2 H(+) [RHEA:24825]

Pathway: isopentenyl diphosphate biosynthesis via DXP pathway (isoprenoid biosynthesis) in Megasphaera cerevisiae DSM 20462.
